D-Alanine metabolism in Bacteroides stercorirosoris (metagenomic species pangenome msp_1737)
Subsystem of Gut microbiome atlas model msp_1737, a genome-scale metabolic model of Bacteroides stercorirosoris (metagenomic species pangenome msp_1737). It holds 3 reactions.
The model file names no subsystems; reactions are grouped by the subsystem or pathway that their identifiers have in BiGG, VMH, KEGG or MetaCyc, so a group may be only a fragment of its pathway.

- L-Alanine <-> D-Alanine in the cytosol. L-Alanine racemase (EC 5.1.1.1), no gene assigned.
- 2-Oxoglutarate + D-Alanine <-> Pyruvate + D-Glutamate in the cytosol. D-Alanine:2-oxoglutarate aminotransferase (EC 2.6.1.21), no gene assigned.
- ATP + 2 D-Alanine -> ADP + Phosphate + H+ + Ala-Ala in the cytosol. D-AlanineD-Alanine ligase (ADP-forming) (EC 6.3.2.4), no gene assigned.